# Cell cycle organisation > mitosis and meiosis > metaphase to anaphase transition > Anaphase-Promoting Complex/Cyclosome (APC/C)-dependent ubiquitination > APC/C E3 ubiquitin protein ligase complex > catalytic core subcomplex > scaffold component APC2

Organism: Magnolia biondii
Source: MapMan bin assignment (PLAZA 5.0)

Genes assigned to this bin (1):
- MBI05_g36413_MAGBIO

Identifier: 13.3.3.1.1.3.1
Parent bin: Cell cycle organisation > mitosis and meiosis > metaphase to anaphase transition > Anaphase-Promoting Complex/Cyclosome (APC/C)-dependent ubiquitination > APC/C E3 ubiquitin protein ligase complex > catalytic core subcomplex
